Organism: Hymenobacter roseosalivarius DSM 11622. Proteins placed by automatic annotation (unreviewed entries).

Sub-pathway: pyridoxine 5'-phosphate from D-erythrose 4-phosphate
Step 5 of 5: pyridoxine 5'-phosphate synthase (EC 2.6.99.2). Genes: pdxJ (SAMN00120144_2406, A0A1W1UZB3)
  3-amino-2-oxopropyl phosphate + 1-deoxy-D-xylulose 5-phosphate = pyridoxine 5'-phosphate + phosphate + 2 H2O + H(+) [RHEA:15265]

Pathway: pyridoxine 5'-phosphate biosynthesis (cofactor biosynthesis) in Hymenobacter roseosalivarius DSM 11622.
